A KEGG organism pathway
Organism: Pseudarthrobacter defluvii (Prokaryotes > Bacteria > Actinomycetota > Pseudarthrobacter)
Derived from the reference map by orthology, which does not show that the pathway is active here.
Only part of this genome's gene assignments is listed here.

## Reactions
  Formaldehyde => Formate. Formaldehyde + NAD+ + H2O <=> Formate + NADH + H+ (R00604, EC 1.2.1.46). Catalysed by glutathione-independent formaldehyde dehydrogenase: fdhA (JCQ34_04280), JCQ34_08445, fdhA (JCQ34_17200).
  Chloroacetaldehyde => Chloroacetic acid. Chloroacetaldehyde + NAD+ + H2O <=> Chloroacetic acid + NADH + H+ (R05286, EC 1.2.1.3). Catalysed by aldehyde dehydrogenase (NAD+): JCQ34_00495.
  Chloroacetic acid => Glycolate. Chloroacetic acid + H2O <=> Glycolate + Hydrochloric acid (R05287, EC 3.8.1.2). Catalysed by 2-haloacid dehalogenase: JCQ34_04970, JCQ34_15100.
  trans-3-Chloro-2-propene-1-ol => trans-3-Chloroallyl aldehyde. trans-3-Chloro-2-propene-1-ol + NAD+ <=> trans-3-Chloroallyl aldehyde + NADH + H+ (R05233, EC 1.1.1.1). Catalysed by alcohol dehydrogenase, propanol-preferring: JCQ34_08800, JCQ34_12075, adhP (JCQ34_14075), JCQ34_16745.
  trans-3-Chloroallyl aldehyde => trans-3-Chloroacrylic acid. trans-3-Chloroallyl aldehyde + H2O <=> trans-3-Chloroacrylic acid + 2 H+ (R05237, EC 1.2.1.3). Catalysed by aldehyde dehydrogenase (NAD+): JCQ34_00495.
  cis-3-Chloro-2-propene-1-ol => cis-3-Chloroallyl aldehyde. cis-3-Chloro-2-propene-1-ol + NAD+ <=> cis-3-Chloroallyl aldehyde + NADH + H+ (R05234, EC 1.1.1.1). Catalysed by alcohol dehydrogenase, propanol-preferring: JCQ34_08800, JCQ34_12075, adhP, JCQ34_16745.
  cis-3-Chloroallyl aldehyde => cis-3-Chloroacrylic acid. cis-3-Chloroallyl aldehyde + H2O <=> cis-3-Chloroacrylic acid + 2 H+ (R05238, EC 1.2.1.3). Catalysed by aldehyde dehydrogenase (NAD+): JCQ34_00495.

This pathway is Chloroalkane and chloroalkene degradation - Pseudarthrobacter defluvii.
KEGG pathway pdel00625
Class: Metabolism > Xenobiotics biodegradation and metabolism
